Organism: Vaccinium macrocarpon
Source: MapMan bin assignment (PLAZA 5.0)

Genes assigned to this bin (1):
- vmacro01070

MapMan bin: RNA processing > pre-mRNA splicing > spliceosome assembly and disassembly > RNA helicase activities > RNA helicase (Prp5)
Identifier: 16.2.7.1.2
Parent bin: RNA processing > pre-mRNA splicing > spliceosome assembly and disassembly > RNA helicase activities
